Organism: Arabis alpina
Source: PlantRegMap
Method: promoter scan with the factor's binding motif, no further support

Genes with the motif in their promoter (603):
AALP_AAs60104U000100, AALP_AA5G106500, AALP_AA1G120000, AALP_AA8G106500, AALP_AAs67754U000100, AALP_AA8G105300, AALP_AAs43932U000200, AALP_AA1G276200, AALP_AA2G035200, AALP_AA8G307200, AALP_AA1G246100, AALP_AA7G219300, AALP_AAs61025U000100, AALP_AA1G161400, AALP_AA8G011500, AALP_AA6G263300, AALP_AAs41118U000100, AALP_AA5G027500, AALP_AA3G252400, AALP_AA4G026400, AALP_AA3G273800, AALP_AA7G224300, AALP_AA7G251500, AALP_AA4G261400, AALP_AA8G246500,
AALP_AA1G191200, AALP_AA3G145800, AALP_AA1G295600, AALP_AA4G180400, AALP_AA4G011900, AALP_AA8G358300, AALP_AA5G126400, AALP_AA3G011800, AALP_AAs62032U000100, AALP_AA5G140600, AALP_AA1G227400, AALP_AA8G213400, AALP_AA8G432000, AALP_AA7G196500, AALP_AA5G002100, AALP_AA8G430300, AALP_AA8G382800, AALP_AA6G052900, AALP_AAs50814U000200, AALP_AA3G154500, AALP_AA6G198600, AALP_AAs43689U000100, AALP_AA3G185800, AALP_AA2G215600, AALP_AA1G211700,
AALP_AA4G242300, AALP_AA7G213900, AALP_AA7G106200, AALP_AA6G010000, AALP_AA2G172600, AALP_AA4G242200, AALP_AAs61042U000100, AALP_AA8G435300, AALP_AA4G240000, AALP_AA8G277500, AALP_AA1G152800, AALP_AA2G208300, AALP_AA3G231800, AALP_AAs60104U000200, AALP_AA8G333700, AALP_AA1G156800, AALP_AA2G022500, AALP_AA1G190700, AALP_AA3G278100, AALP_AA3G301400, AALP_AA6G097800, AALP_AA5G138700, AALP_AA7G102100, AALP_AA8G439400, AALP_AA6G211200,
AALP_AA7G231300, AALP_AA7G233700, AALP_AA6G346500, AALP_AA3G321000, AALP_AAs70657U000200, AALP_AA1G154000, AALP_AA4G121300, AALP_AAs52006U000300, AALP_AA2G070900, AALP_AA8G314400, AALP_AAs65278U000400, AALP_AA7G061300, AALP_AAs68437U000300, AALP_AA3G180700, AALP_AA6G210700, AALP_AA8G317800, AALP_AAs48615U000200, AALP_AA2G030800, AALP_AA3G278800, AALP_AA3G301900, AALP_AA8G450700, AALP_AA2G030400, AALP_AA3G193100, AALP_AA1G315700, AALP_AA3G171400,
AALP_AA8G507700, AALP_AA5G178200, AALP_AA5G263200, AALP_AA3G206600, AALP_AA8G508100, AALP_AAs73871U000100, AALP_AA2G072100, AALP_AAs55754U000100, AALP_AAs39757U000300, AALP_AA8G494300, AALP_AAs53426U000100, AALP_AA5G261300, AALP_AA8G140300, AALP_AA2G091600, AALP_AA2G063900, AALP_AA8G396900, AALP_AA4G030600, AALP_AA7G063400, AALP_AA1G019500, AALP_AA4G098200, AALP_AA6G261600, AALP_AA8G325700, AALP_AA2G140000, AALP_AA8G129100, AALP_AA2G104200,
AALP_AA8G047400, AALP_AA7G145200, AALP_AA8G398100, AALP_AA8G409900, AALP_AA6G228100, AALP_AAs39993U000300, AALP_AAs51680U000100, AALP_AA4G106000, AALP_AA1G005600, AALP_AA2G086700, AALP_AA8G304500, AALP_AA5G054800, AALP_AA3G045800, AALP_AA6G217300, AALP_AA8G143200, AALP_AA5G149600, AALP_AA5G229700, AALP_AA8G159500, AALP_AA3G083500, AALP_AA1G177400, AALP_AA8G090400, AALP_AA2G149300, AALP_AA3G158400, AALP_AA2G006300, AALP_AA8G077600,
AALP_AA5G046000, AALP_AA8G165200, AALP_AA6G166100, AALP_AA8G144000, AALP_AA7G112400, AALP_AA1G106200, AALP_AA2G022900, AALP_AA8G410700, AALP_AA6G031900, AALP_AA6G102500, AALP_AA3G164800, AALP_AA6G330500, AALP_AA3G314700, AALP_AA8G037500, AALP_AA7G212400, AALP_AA7G115100, AALP_AA8G318900, AALP_AA7G008100, AALP_AA6G326000, AALP_AA8G271200, AALP_AA6G235700, AALP_AA1G295500, AALP_AA5G274000, AALP_AAs47270U000100, AALP_AA3G255000,
AALP_AAs67532U001100, AALP_AA8G326600, AALP_AA2G071700, AALP_AA8G093300, AALP_AA8G100000, AALP_AA3G285100, AALP_AA8G119300, AALP_AA8G336100, AALP_AA5G154100, AALP_AAs46524U000300, AALP_AA3G249500, AALP_AA4G136800, AALP_AA8G307100, AALP_AAs39140U000600, AALP_AA6G020000, AALP_AA8G254600, AALP_AA7G179900, AALP_AAs39993U000400, AALP_AA1G289500, AALP_AA8G501300, AALP_AA5G106200, AALP_AAs47884U000100, AALP_AAs57597U000100, AALP_AA5G107300, AALP_AA7G251100,
AALP_AA5G281000, AALP_AA5G292200, AALP_AA6G324400, AALP_AA3G252700, AALP_AA7G096500, AALP_AA8G284700, AALP_AA8G099600, AALP_AA4G107700, AALP_AA6G220100, AALP_AA7G013600, AALP_AAs64727U000100, AALP_AA8G173200, AALP_AA7G095900, AALP_AA7G081200, AALP_AA1G283500, AALP_AA5G046500, AALP_AAs39512U000100, AALP_AA1G263000, AALP_AA5G002500, AALP_AA4G013400, AALP_AA8G289000, AALP_AA7G159600, AALP_AA1G312200, AALP_AA8G178000, AALP_AA3G349300,
AALP_AAs43932U000100, AALP_AA6G213800, AALP_AA4G163300, AALP_AA4G066100, AALP_AAs51800U000100, AALP_AA6G038400, AALP_AA8G259800, AALP_AA6G132300, AALP_AAs41246U000300, AALP_AA1G194700, AALP_AAs61459U000400, AALP_AA1G266800, AALP_AA6G345300, AALP_AA3G260900, AALP_AA4G111000, AALP_AA8G213100, AALP_AA1G153400, AALP_AA7G071600, AALP_AA1G051900, AALP_AA5G172400, AALP_AA8G375900, AALP_AA4G194800, AALP_AA1G346300, AALP_AA8G358900, AALP_AA1G221100,
AALP_AAs67805U000100, AALP_AA1G173500, AALP_AAs52865U000100, AALP_AA8G470400, AALP_AAs57907U000200, AALP_AA2G075500, AALP_AA8G207600, AALP_AA1G274100, AALP_AA7G268200, AALP_AA6G154300, AALP_AA8G480600, AALP_AA7G039600, AALP_AAs59809U000100, AALP_AA8G448100, AALP_AA8G040700, AALP_AA3G349200, AALP_AA2G243500, AALP_AA1G104500, AALP_AA6G307500, AALP_AAs71059U000300, AALP_AA8G414400, AALP_AA3G117000, AALP_AAs42659U000100, AALP_AA5G062100, AALP_AA3G109600,
AALP_AA6G196100, AALP_AA7G276000, AALP_AA3G017400, AALP_AA1G236300, AALP_AA7G184500, AALP_AA6G207300, AALP_AA4G060400, AALP_AA6G173600, AALP_AA8G484700, AALP_AA4G273200, AALP_AA3G093200, AALP_AAs46578U000100, AALP_AA3G202600, AALP_AAs50253U000100, AALP_AA4G017600, AALP_AA8G121600, AALP_AA6G206300, AALP_AA6G099500, AALP_AA3G316800, AALP_AA7G193400, AALP_AA1G190600, AALP_AA7G145100, AALP_AA3G311300, AALP_AA6G121600, AALP_AA8G029000,
AALP_AA6G196200, AALP_AAs73675U000500, AALP_AAs62112U000200, AALP_AA6G181900, AALP_AA4G238800, AALP_AA6G106500, AALP_AA8G207400, AALP_AA5G239000, AALP_AA3G201000, AALP_AA8G092400, AALP_AA8G121500, AALP_AA6G195200, AALP_AA3G219700, AALP_AA2G027500, AALP_AA8G120300, AALP_AA5G283400, AALP_AA3G201100, AALP_AA8G150700, AALP_AA7G142200, AALP_AA8G511700, AALP_AA4G017700, AALP_AA3G257700, AALP_AA5G011600, AALP_AAs48356U000300, AALP_AAs55143U000300,
AALP_AA6G180300, AALP_AA8G152300, AALP_AA2G117500, AALP_AA4G015500, AALP_AA8G305400, AALP_AA6G266600, AALP_AA8G495100, AALP_AA5G100800, AALP_AA5G217600, AALP_AA3G017500, AALP_AA7G109800, AALP_AA3G340600, AALP_AA5G161000, AALP_AA1G267100, AALP_AA4G000500, AALP_AA8G022600, AALP_AAs60289U000100, AALP_AA7G078000, AALP_AAs58985U000100, AALP_AA6G146300, AALP_AA1G333600, AALP_AA2G117000, AALP_AAs59358U000100, AALP_AA2G202000, AALP_AA1G155400,
AALP_AA6G020600, AALP_AA5G120500, AALP_AA1G166800, AALP_AA8G247600, AALP_AA8G199200, AALP_AAs70636U001100, AALP_AA6G276100, AALP_AA5G128500, AALP_AAs67487U000100, AALP_AA3G100500, AALP_AA3G209900, AALP_AA1G164400, AALP_AA4G148400, AALP_AAs68934U000500, AALP_AAs67244U000100, AALP_AAs62987U000100, AALP_AA8G040600, AALP_AA3G289900, AALP_AAs73017U000100, AALP_AA8G298000, AALP_AA3G206700, AALP_AAs71412U000100, AALP_AA5G240400, AALP_AA2G140500, AALP_AA3G002000,
AALP_AA5G077500, AALP_AA3G072900, AALP_AA3G368200, AALP_AA5G016100, AALP_AA5G222400, AALP_AA7G273100, AALP_AA3G009900, AALP_AA6G108000, AALP_AA4G122800, AALP_AA1G072900, AALP_AA1G155600, AALP_AA8G336000, AALP_AAs49362U000300, AALP_AA1G159500, AALP_AA3G247200, AALP_AA8G415300, AALP_AAs71812U000100, AALP_AA1G331800, AALP_AA6G069500, AALP_AA1G333800, AALP_AA2G111000, AALP_AA8G496800, AALP_AA6G351100, AALP_AA8G121400, AALP_AA2G040800,
AALP_AA7G141500, AALP_AA6G246800, AALP_AA7G109500, AALP_AAs48547U000200, AALP_AA2G061400, AALP_AA5G168600, AALP_AAs45459U000100, AALP_AA3G268800, AALP_AA8G294200, AALP_AA2G000600, AALP_AAs48547U000100, AALP_AA8G166000, AALP_AA6G238600, AALP_AA5G291300, AALP_AA1G103000, AALP_AA2G034900, AALP_AA8G263900, AALP_AA2G209800, AALP_AA4G243400, AALP_AA3G098300, AALP_AA3G121600, AALP_AA2G086500, AALP_AA3G301500, AALP_AA3G215100, AALP_AA8G329800,
AALP_AA8G347600, AALP_AA8G345800, AALP_AA4G187900, AALP_AAs39015U000100, AALP_AA2G148300, AALP_AAs52007U000500, AALP_AA8G050700, AALP_AA3G215000, AALP_AAs50735U001000, AALP_AA7G042500, AALP_AA3G172600, AALP_AA8G251500, AALP_AA4G001500, AALP_AA5G008600, AALP_AA1G194800, AALP_AA5G103300, AALP_AA5G093200, AALP_AA3G089500, AALP_AA6G146900, AALP_AA7G122200, AALP_AA8G015300, AALP_AA1G322700, AALP_AAs51720U000700, AALP_AA6G359700, AALP_AA3G202700,
AALP_AAs40338U000200, AALP_AA7G119400, AALP_AA3G101800, AALP_AA4G149700, AALP_AA2G116800, AALP_AA1G188400, AALP_AA3G167500, AALP_AA3G261400, AALP_AAs48021U000700, AALP_AA6G122900, AALP_AA6G204700, AALP_AAs53541U000100, AALP_AA5G217700, AALP_AA5G253300, AALP_AA2G106100, AALP_AA3G209800, AALP_AAs72716U000200, AALP_AA7G124300, AALP_AA4G057700, AALP_AA1G282400, AALP_AA7G112500, AALP_AA1G222800, AALP_AAs59600U000200, AALP_AAs53917U000100, SPL12,
AALP_AA1G323500, AALP_AA7G014500, AALP_AA3G370700, AALP_AA4G061300, AALP_AAs42246U000100, AALP_AA2G000400, AALP_AA8G341200, AALP_AA8G307300, AALP_AA1G224300, AALP_AA7G021500, AALP_AA1G221000, AALP_AA2G060000, AALP_AA8G312600, AALP_AA6G322500, AALP_AA3G037700, AALP_AA3G082400, AALP_AAs41509U000100, AALP_AA6G360800, AALP_AA3G071500, AALP_AAs42393U000200, AALP_AA1G031600, AALP_AA6G233700, AALP_AA1G181200, AALP_AA3G154300, AALP_AA8G451300,
AALP_AA3G019400, AALP_AA1G292600, AALP_AA2G084500, AALP_AA5G229500, AALP_AA1G193300, AALP_AAs50902U000600, AALP_AA6G298900, AALP_AA6G023400, AALP_AA4G273300, AALP_AA8G495000, AALP_AA3G279400, AALP_AA6G104900, AALP_AA8G389300, AALP_AA1G208800, AALP_AA4G133800, AALP_AA5G067900, AALP_AA6G238100, AALP_AAs55574U000100, AALP_AA2G235600, AALP_AA2G025800, AALP_AA4G184900, AALP_AA5G168400, AALP_AA2G023700, AALP_AAs71109U000300, AALP_AA1G208700,
AALP_AA5G263000, AALP_AA6G255400, AALP_AA2G022400, AALP_AA2G222600, AALP_AA2G008800, AALP_AA5G093300, AALP_AA2G082400, AALP_AA1G345000, AALP_AAs39862U000100, AALP_AA1G331700, AALP_AA6G142900, AALP_AAs74380U000100, AALP_AA2G202100, AALP_AA6G222900, AALP_AA7G130700, AALP_AA8G168500, AALP_AA1G008400, AALP_AA3G122200, AALP_AA3G204700, AALP_AA8G343900, AALP_AA7G051600, AALP_AA3G261500, AALP_AA7G219700, AALP_AAs49101U000200, AALP_AA2G032800,
AALP_AA5G037300, AALP_AA3G209500, AALP_AA8G361200, AALP_AA3G287200, AALP_AA4G074800, AALP_AAs45548U000100, AALP_AA6G063500, AALP_AA8G041300, AALP_AA3G145900, AALP_AAs58574U000700, AALP_AA1G106300, AALP_AA5G141700, AALP_AA8G510300, AALP_AA7G094900, AALP_AA6G242600, AALP_AA2G096000, AALP_AAs39056U000500, AALP_AA5G083500, AALP_AA2G171600, AALP_AA8G266800, AALP_AA8G233800, AALP_AA5G087200, AALP_AAs72868U000100, AALP_AAs66747U000200, AALP_AA7G009400,
AALP_AA4G247600, AALP_AA3G071600, AALP_AA3G071400, AALP_AA7G023300, AALP_AA3G100600, AALP_AAs65069U000100, AALP_AA8G306100, AALP_AA8G347500, AALP_AAs65278U000300, AALP_AA6G250400, AALP_AA5G016200, AALP_AA7G219600, AALP_AA3G376100, AALP_AAs47082U000100, AALP_AA8G452000, AALP_AAs46602U000100, AALP_AA8G511300, AALP_AA3G010000, AALP_AA7G210100, AALP_AA6G126100, AALP_AA3G121700, AALP_AA6G022300, AALP_AA1G137600, AALP_AA3G030700, AALP_AAs52028U000100,
AALP_AA4G164700, AALP_AA8G117600, AALP_AA8G187500

Regulon: AALP_AA2G196000 targets
